# Protein export - Rhodoblastus sp. SSC7
KEGG pathway rhj03060
Organism: Rhodoblastus sp. SSC7 (Prokaryotes > Bacteria > Alphaproteobacteria > Rhodoblastus)
Genes are placed on KEGG's reference pathway by orthology. The organism may not use every step.
Only part of this genome's gene assignments is listed here.
Class: Genetic Information Processing > Folding, sorting and degradation

The protein export is the active transport of proteins from the cytoplasm to the exterior of the cell, or to the periplasmic compartment in Gram-negative bacteria. The sec dependent pathway is the general protein export system that transports newly synthesized proteins into or across the cell membrane. The translocation channel is formed from a conserved trimeric membrane protein complex, called the Sec61/SecY complex. The twin-arginine translocation (Tat) pathway is another protein transport system that transports folded proteins in bacteria, archaea, and chloroplasts. Many Tat systems comprise three functionally different membrane proteins, TatA, TatB, and TatC, but TatA and TatE seem to have overlapping functions, with TatA having by far the more important role.

## Genes
* ffs (HZY79_00920): signal recognition particle 4.5S RNA [K01983]
* secA (HZY79_06100): preprotein translocase subunit SecA [K03070; EC 7.4.2.8]
* secB (HZY79_03175): protein-export chaperone SecB [K03071]
* secE (HZY79_13590): preprotein translocase subunit SecE [K03073]
* secF (HZY79_12970): preprotein translocase subunit SecF [K03074]
* lepB (HZY79_14075): signal peptidase I [K03100; EC 3.4.21.89]
* HZY79_02640: signal peptidase II [K03101; EC 3.4.23.36]
* ftsY (HZY79_05955): signal recognition particle-docking protein FtsY [K03110]
* tatC (HZY79_13020): sec-independent protein translocase protein TatC [K03118]
* yajC (HZY79_12980): preprotein translocase subunit YajC [K03210]
* yidC (HZY79_00270): membrane protein insertase YidC [K03217]
* secD (HZY79_12975): protein translocase subunit SecD [K12257]
